OBART07G26390 targets
Oryza barthii, PlantRegMap

Method: promoter scan with the factor's binding motif, no further support

Genes with the motif in their promoter (367):
OBART05G12330, OBART02G33890, OBART05G08590, OBART03G24320, OBART08G17810, OBART04G10960, OBART02G36070, OBART08G13130, OBART05G08880, OBART02G01380, OBART03G22660, OBART01G38150, OBART10G03420, OBART07G02240, OBART08G14640, OBART07G04550, EPlOBAG00000000043, OBART04G01600, OBART04G28570, OBART04G23310, OBART02G03970, OBART01G14810, OBART01G08600, OBART02G04710, OBART08G18240,
OBART09G11080, OBART05G10420, OBART02G21830, OBART04G18080, OBART06G24670, OBART02G14630, OBART05G23280, OBART07G25800, OBART03G04820, OBART12G15610, OBART04G06690, OBART10G13440, OBART04G26770, OBART03G26580, OBART09G20090, EPlOBAG00000000950, OBART01G17720, OBART01G05920, OBART07G10030, OBART07G08050, OBART02G27320, EPlOBAG00000002176, OBART08G10970, OBART02G37040, OBART01G07500,
OBART05G08840, OBART08G08550, OBART03G18320, OBART08G22950, EPlOBAG00000002590, OBART03G35130, OBART01G17520, EPlOBAG00000002238, OBART11G02740, OBART01G17800, OBART01G42780, EPlOBAG00000000128, OBART06G15060, OBART05G16790, OBART02G26550, OBART08G15700, OBART05G10840, OBART02G24400, OBART03G37600, OBART01G18100, OBART02G01680, EPlOBAG00000002432, EPlOBAG00000002758, OBART06G05770, OBART03G41530,
OBART02G08460, OBART03G11780, OBART10G17670, OBART03G36820, OBART07G02450, OBART06G15200, OBART04G12910, OBART12G12630, OBART11G15970, OBART09G07170, OBART02G08030, OBART10G00230, OBART09G17420, OBART07G13210, OBART01G45210, EPlOBAG00000002067, OBART08G13410, OBART03G27720, OBART01G19070, OBART09G06330, OBART04G06560, OBART02G07480, OBART10G02120, OBART05G15920, OBART07G12750,
OBART10G04890, OBART10G19790, OBART10G01930, EPlOBAG00000000653, OBART06G16990, OBART01G19860, OBART01G04230, OBART10G05370, PFK, EPlOBAG00000002263, OBART06G15650, OBART07G23640, OBART02G21530, OBART07G11540, OBART02G08560, OBART07G04520, OBART11G13940, OBART08G12250, OBART04G28400, OBART08G10080, OBART09G11300, OBART01G40060, EPlOBAG00000000880, OBART06G28330, EPlOBAG00000000845,
OBART05G24850, OBART07G25090, OBART11G11990, OBART08G07160, EPlOBAG00000002072, OBART02G19860, OBART08G05000, OBART03G01170, OBART11G06550, OBART08G02770, OBART07G20140, OBART10G06010, OBART07G23050, OBART05G18180, OBART12G09610, OBART11G09970, OBART04G16630, OBART05G25620, OBART07G06030, OBART12G18270, OBART04G04320, OBART12G12540, OBART05G28030, OBART10G17370, OBART05G02870,
OBART07G21980, OBART02G17200, OBART04G02650, OBART03G11440, EPlOBAG00000002681, OBART11G19330, OBART07G00400, OBART03G25150, OBART03G18850, OBART10G15580, OBART02G19710, OBART01G01140, OBART09G04160, OBART07G01560, OBART10G04830, OBART12G12720, OBART09G07600, OBART10G09680, OBART09G06320, OBART09G14850, OBART04G26040, OBART02G08270, OBART03G22280, OBART01G01100, OBART11G12610,
OBART02G14990, OBART05G00480, EPlOBAG00000000954, OBART03G03050, OBART05G08910, OBART02G13370, OBART01G38140, OBART04G01720, OBART02G01600, OBART01G18770, OBART06G26690, OBART07G18040, OBART10G06730, OBART07G01160, OBART07G11140, OBART02G29490, OBART06G22120, OBART08G14630, OBART05G23290, OBART07G20650, OBART02G32750, OBART03G19590, OBART01G30380, OBART03G40270, OBART07G05620,
OBART11G06840, OBART03G29200, OBART06G11020, OBART02G00950, OBART02G08780, OBART11G19010, OBART04G28540, OBART08G00890, OBART11G23430, OBART07G09030, EPlOBAG00000002427, OBART02G27950, OBART07G15940, OBART01G06790, OBART04G03590, OBART03G31350, OBART08G12930, OBART09G11900, OBART08G14060, OBART05G22320, OBART07G22860, OBART10G14570, OBART01G41720, OBART12G17410, OBART07G23390,
OBART04G15850, OBART05G26720, OBART10G05600, OBART06G07900, OBART09G19710, OBART01G44650, OBART01G21640, OBART05G20480, OBART08G12240, OBART05G23600, OBART04G11210, OBART11G05530, OBART06G01180, OBART08G05020, OBART09G19670, OBART02G12240, OBART12G19470, EPlOBAG00000000407, OBART11G03290, OBART06G23370, OBART02G16030, EPlOBAG00000000484, OBART05G14990, OBART01G23430, OBART08G22400,
OBART07G10270, OBART08G06020, OBART09G07780, OBART09G10820, OBART01G25640, OBART06G23710, OBART06G21940, OBART10G00450, OBART11G16600, OBART09G18400, OBART09G11260, OBART01G30570, EPlOBAG00000000609, OBART01G30890, OBART05G07700, OBART03G21800, OBART07G06040, OBART06G00120, OBART10G05110, OBART05G14980, OBART01G21800, OBART06G00800, OBART09G03000, OBART08G08620, OBART02G35160,
OBART03G12360, OBART09G16390, OBART12G12700, OBART06G07000, OBART08G18940, OBART01G20720, EPlOBAG00000000224, OBART01G30810, OBART01G23440, EPlOBAG00000001237, OBART01G05390, OBART02G20650, OBART02G35350, OBART02G14500, OBART11G06390, OBART06G22170, OBART05G04020, OBART07G04800, OBART04G15520, OBART03G36240, OBART02G36650, OBART03G34410, OBART01G01660, OBART07G26860, EPlOBAG00000000947,
OBART07G08970, OBART06G15350, OBART05G19710, OBART02G18790, OBART03G01460, OBART05G24830, OBART06G13540, OBART01G36800, OBART02G07650, OBART12G07840, OBART01G13750, EPlOBAG00000001921, OBART08G06220, OBART05G22990, OBART09G04200, OBART03G17410, OBART03G22150, OBART01G15580, OBART01G33260, OBART07G00690, OBART05G14210, OBART02G16100, OBART03G21810, OBART01G31320, OBART11G16760,
OBART09G07080, OBART01G43890, OBART11G22160, OBART03G40800, OBART03G40280, OBART02G11130, OBART10G11030, OBART12G13910, EPlOBAG00000002770, OBART02G25390, OBART11G20420, OBART10G11110, OBART09G13480, OBART01G01150, OBART02G27730, OBART10G12600, OBART07G24920, OBART05G17350, OBART01G14540, OBART01G45940, OBART02G29140, OBART05G10620, OBART07G26530, OBART12G08480, OBART04G06590,
OBART01G10770, OBART05G22800, OBART03G39040, OBART02G10990, OBART06G08250, OBART08G14600, OBART11G16070, OBART02G08970, OBART04G09530, OBART07G15460, OBART09G11590, OBART06G06230, OBART01G39700, OBART03G30360, OBART01G25400, OBART01G32480, OBART07G21060
